Organism: Clostridium innocuum ATCC 14501, genome GCF_012317185.1 (Erysipelotrichia); 11 of 11 orthologous groups of one pathway present.

- MurA, UDP-N-acetylglucosamine enolpyruvyl transferase (COG0766; EC 2.5.1.7): G4D54_RS00780 (WP_002606828.1, 420 aa)
- MurB, UDP-N-acetylmuramate dehydrogenase (COG0812; 1.3.1.98): G4D54_RS13170 (WP_002610637.1, 310 aa), G4D54_RS13575 (WP_002610497.1, 300 aa)
- MurC, UDP-N-acetylmuramate-alanine ligase (COG0773; EC 6.3.2.8): G4D54_RS09920 (WP_002608957.1, 434 aa)
- MurD, UDP-N-acetylmuramoylalanine-D-glutamate ligase (COG0771; EC 6.3.2.9): G4D54_RS14560 (WP_008728587.1, 437 aa)
- MurE, UDP-N-acetylmuramyl tripeptide synthase (COG0769; EC 6.3.2.13): G4D54_RS10375 (WP_002609048.1, 444 aa), G4D54_RS10860 (WP_002609167.1, 486 aa), G4D54_RS14570 (WP_050804757.1, 474 aa)
- MurF, UDP-N-acetylmuramyl pentapeptide synthase (COG0770; EC 6.3.2.10): G4D54_RS05925 (WP_233108941.1, 500 aa), G4D54_RS14350 (WP_002610084.1, 459 aa)
- Rfe, UDP-N-acetylmuramyl pentapeptide phosphotransferase/UDP-N-acetylglucosamine-1-phosphate transferase (COG0472; EC 2.7.8.13): G4D54_RS14565 (WP_002610019.1, 320 aa), G4D54_RS21500 (WP_002606343.1, 366 aa)
- MurG, UDP-N-acetylglucosamine:LPS N-acetylglucosamine transferase (COG0707; EC 2.4.1.227): G4D54_RS13580 (WP_002610496.1, 357 aa)
- MurI, Glutamate racemase (COG0796; EC 5.1.1.3): G4D54_RS17215 (WP_002607517.1, 259 aa)
- DdlA, D-alanine-D-alanine ligase (COG1181; EC 6.3.2.4): G4D54_RS05930 (WP_002608136.1, 384 aa), G4D54_RS14345 (WP_002610086.1, 355 aa)
- Alr, Alanine racemase (COG0787; EC 5.1.1.1): G4D54_RS14340 (WP_002610088.1, 388 aa), G4D54_RS17115 (WP_081616013.1, 381 aa), G4D54_RS19090 (WP_224721005.1, 387 aa)

Pathway or system: Mureine biosynthesis.
